Ubiquinone and other terpenoid-quinone biosynthesis - Burkholderia anthina
KEGG pathway bann00130
Organism: Burkholderia anthina (Prokaryotes > Bacteria > Betaproteobacteria > Burkholderia)
The steps and any description are KEGG's general ones. This genome's genes are matched to them by orthology.
Only part of this genome's gene assignments is listed here.
Class: Metabolism > Metabolism of cofactors and vitamins

Ubiquinone (UQ), also called coenzyme Q, and plastoquinone (PQ) are electron carriers in oxidative phosphorylation and photosynthesis, respectively. The quinoid nucleus of ubiquinone is derived from the shikimate pathway; 4-hydroxybenzoate is directly formed from chorismate in bacteria, while it can be formed from either chorismate or tyrosine in yeast. The following biosynthesis of terpenoid moiety involves reactions of prenylation, decarboxylation, and three hydroxylations alternating with three methylations. The order of these reactions are somewhat different between bacteria and yeast. Phylloquinone (vitamin K1), menaquinone (vitamin K2), and tocopherol (vitamin E) are fat-soluble vitamins. Phylloquinone is a compound present in all photosynthetic plants serving as a cofactor for photosystem I-mediated electron transport. Menaquinone is an obligatory component of the electron-transfer pathway in bacteria.

## Ubiquinone biosynthesis, prokaryotes, chorismate (+ polyprenyl-PP) => ubiquinol (module M00117, complete in this genome)
1) Chorismate <=> 4-Hydroxybenzoate. 4-Hydroxybenzoate + Pyruvate <=> Chorismate (R01302, EC 4.1.3.40). Catalysed by chorismate lyase: JFN94_12040.
2) 4-Hydroxybenzoate + all-trans-Polyprenyl diphosphate => 4-Hydroxy-3-polyprenylbenzoate. all-trans-Polyprenyl diphosphate + 4-Hydroxybenzoate <=> 4-Hydroxy-3-polyprenylbenzoate + Diphosphate (R05000, EC 2.5.1.39). Catalysed by 4-hydroxybenzoate polyprenyltransferase: ubiA (JFN94_03355).
3) 4-Hydroxy-3-polyprenylbenzoate => 2-Polyprenylphenol. 2-Polyprenylphenol + CO2 <=> 4-Hydroxy-3-polyprenylbenzoate (R04985, EC 4.1.1.98). Catalysed by 4-hydroxy-3-polyprenylbenzoate decarboxylase: JFN94_04535; flavin prenyltransferase: JFN94_02235, JFN94_29205.
4) 2-Polyprenylphenol => 2-Polyprenyl-6-hydroxyphenol. Reaction R08768.
5) 2-Polyprenyl-6-hydroxyphenol => 2-Polyprenyl-6-methoxyphenol. 2-Polyprenyl-6-hydroxyphenol + S-Adenosyl-L-methionine <=> 2-Polyprenyl-6-methoxyphenol + S-Adenosyl-L-homocysteine (R08769, EC 2.1.1.222). Catalysed by 2-polyprenyl-6-hydroxyphenyl methylase / 3-demethylubiquinone-9 3-methyltransferase: ubiG (JFN94_05010).
6) 2-Polyprenyl-6-methoxyphenol => 2-Methoxy-6-all-trans-polyprenyl-1,4-benzoquinol. 2-Polyprenyl-6-methoxyphenol + Oxygen <=> 2-Methoxy-6-all-trans-polyprenyl-1,4-benzoquinol + H2O (R12658, EC 1.14.13.-). Catalysed by 2-octaprenyl-6-methoxyphenol hydroxylase: JFN94_03200.
7) 2-Methoxy-6-all-trans-polyprenyl-1,4-benzoquinol => 5-Methoxy-2-methyl-3-(all-trans-polyprenyl)benzene-1,4-diol. S-Adenosyl-L-methionine + 2-Methoxy-6-all-trans-polyprenyl-1,4-benzoquinol <=> S-Adenosyl-L-homocysteine + 5-Methoxy-2-methyl-3-(all-trans-polyprenyl)benzene-1,4-diol (R09737, EC 2.1.1.201). Catalysed by demethylmenaquinone methyltransferase / 2-methoxy-6-polyprenyl-1,4-benzoquinol methylase: ubiE (JFN94_14010).
8) 5-Methoxy-2-methyl-3-(all-trans-polyprenyl)benzene-1,4-diol => 3-Demethylubiquinol. 5-Methoxy-2-methyl-3-(all-trans-polyprenyl)benzene-1,4-diol + Reduced acceptor + Oxygen <=> 3-Demethylubiquinol + Acceptor + H2O (R12067, EC 1.14.99.60). Catalysed by 3-demethoxyubiquinol 3-hydroxylase: coq7 (JFN94_02475).
9) 3-Demethylubiquinol => Ubiquinol. S-Adenosyl-L-methionine + 3-Demethylubiquinol <=> S-Adenosyl-L-homocysteine + Ubiquinol (R12657, EC 2.1.1.64). Catalysed by 2-polyprenyl-6-hydroxyphenyl methylase / 3-demethylubiquinone-9 3-methyltransferase: ubiG.

## Further reactions
  Demethylmenaquinol => Menaquinol. Demethylmenaquinol + S-Adenosyl-L-methionine <=> Menaquinol + S-Adenosyl-L-homocysteine (R09736, EC 2.1.1.163). Catalysed by demethylmenaquinone methyltransferase / 2-methoxy-6-polyprenyl-1,4-benzoquinol methylase: ubiE.
  Links 2-Polyprenyl-3-methyl-6-methoxy-1,4-benzoquinone and 2-Polyprenyl-3-methyl-5-hydroxy-6-methoxy-1,4-benzoquinone. 2-Polyprenyl-3-methyl-6-methoxy-1,4-benzoquinone + Reduced acceptor + Oxygen <=> 2-Polyprenyl-3-methyl-5-hydroxy-6-methoxy-1,4-benzoquinone + Acceptor + H2O (R08775, EC 1.14.13.-). Catalysed by 3-demethoxyubiquinol 3-hydroxylase: coq7.
  3-(4-Hydroxyphenyl)pyruvate => Homogentisate. 3-(4-Hydroxyphenyl)pyruvate + Oxygen <=> Homogentisate + CO2 (R02521, EC 1.13.11.27). Catalysed by 4-hydroxyphenylpyruvate dioxygenase: hppD (JFN94_01180).
  2-Polyprenyl-6-methoxyphenol + Oxygen <=> 2-Polyprenyl-6-methoxy-1,4-benzoquinone + H2O (R08773, EC 1.14.13.-). Catalysed by 2-octaprenyl-6-methoxyphenol hydroxylase: JFN94_03200.
  2-Polyprenyl-6-methoxy-1,4-benzoquinone + S-Adenosyl-L-methionine <=> 2-Polyprenyl-3-methyl-6-methoxy-1,4-benzoquinone + S-Adenosyl-L-homocysteine (R08774). Catalysed by demethylmenaquinone methyltransferase / 2-methoxy-6-polyprenyl-1,4-benzoquinol methylase: ubiE.

## Modules complete in this genome
  Ubiquinone biosynthesis, prokaryotes, chorismate (+ polyprenyl-PP) => ubiquinol (M00117)
